Sulfur metabolism - Butyrate-producing bacterium SS3/4
KEGG pathway bprs00920
Organism: Butyrate-producing bacterium SS3/4 (Prokaryotes > Bacteria > Clostridia > unclassified Eubacteriales)
Projected from a reference pathway through KEGG orthologs, so not all of it need apply to this organism.
Class: Metabolism > Energy metabolism

Sulfur is an essential element for life and the metabolism of organic sulfur compounds plays an important role in the global sulfur cycle. Sulfur occurs in various oxidation states ranging from +6 in sulfate to -2 in sulfide (H2S). Sulfate reduction can occur in both an energy consuming assimilatory pathway and an energy producing dissimilatory pathway. The assimilatory pathway, which is found in a wide range of organisms, produces reduced sulfur compounds for the biosynthesis of S-containing amino acids and does not lead to direct excretion of sulfide. In the dissimilatory pathway, which is restricted to obligatory anaerobic bacterial and archaeal lineages, sulfate (or sulfur) is the terminal electron acceptor of the respiratory chain producing large quantities of inorganic sulfide. Both pathways start from the activation of sulfate by reaction with ATP to form adenylyl sulfate (APS). In the assimilatory pathway APS is converted to 3'-phosphoadenylyl sulfate (PAPS) and then reduced to sulfite, and sulfite is further reduced to sulfide by the assimilatory sulfite reductase. In the dissimilatory pathway APS is directly reduced to sulfite, and sulfite is further reduced to sulfide by the dissimilatory sulfite reductase. The capacity for oxidation of sulfur is quite widespread among bacteria and archaea, comprising phototrophs and chemolithoautotrophs. The SOX (sulfur-oxidation) system is a well-known sulfur oxidation pathway and is found in both photosynthetic and non-photosynthetic sulfur-oxidizing bacteria. Green sulfur bacteria and purple sulfur bacteria carry out anoxygenic photosynthesis with reduced sulfur compounds such as sulfide and elemental sulfur, as well as thiosulfate (in some species with the SOX system), as the electron donor for photoautotrophic growth. In some chemolithoautotrophic sulfur oxidizers (such as Thiobacillus denitrificans), it has been suggested that dissimilatory sulfur reduction enzymes operate in the reverse direction, forming a sulfur oxidation pathway from sulfite to APS and then to sulfate.

Cysteine biosynthesis, serine => cysteine (module M00021, complete in this genome)
Step 1: L-Serine => O-Acetyl-L-serine. L-Serine + Acetyl-CoA <=> O-Acetyl-L-serine + CoA (R00586, EC 2.3.1.30). Catalysed by serine O-acetyltransferase: CK3_01000, CK3_16930.
Step 2: O-Acetyl-L-serine + Hydrogen sulfide => L-Cysteine. O-Acetyl-L-serine + Hydrogen sulfide <=> L-Cysteine + Acetate (R00897, EC 2.5.1.47). Catalysed by cysteine synthase: CK3_18200.

Further reactions
- Thiosulfate => Sulfite. Thiosulfate + Cyanide ion <=> Sulfite + Thiocyanate (R01931, EC 2.8.1.1). Catalysed by thiosulfate sulfurtransferase: CK3_07260, CK3_07280.
- L-Homoserine => O-Succinyl-L-homoserine. Succinyl-CoA + L-Homoserine <=> CoA + O-Succinyl-L-homoserine (R01777, EC 2.3.1.46). Catalysed by homoserine O-succinyltransferase/O-acetyltransferase: CK3_16690.

Other genes on the map
- CK3_08650: ABC-type nitrate/sulfonate/bicarbonate transport systems, periplasmic components [K15553]
- CK3_08670: ABC-type nitrate/sulfonate/bicarbonate transport system, permease component [K15554]
- CK3_08660: ABC-type nitrate/sulfonate/bicarbonate transport system, ATPase component [K15555; EC 7.6.2.14]

Compounds on the reference map, across all species
Acetate; Succinate; 3'-Phosphoadenylyl sulfate; Adenosine 3',5'-bisphosphate; Sulfate; L-Serine; L-Methionine; Acetaldehyde; Sulfur; Sulfite; L-Cysteine; L-Homocysteine; Propanoate; Adenylyl sulfate; Taurine; L-Homoserine; Hydrogen sulfide; Thiosulfate; Methanethiol; Acrylic acid; Dimethyl sulfide; Propenoyl-CoA; O-Acetyl-L-serine; 3-Hydroxypropanoate; O-Succinyl-L-homoserine; 4-Methylthio-2-oxobutanoic acid; Trithionate; Tetrathionate; S-Methyl-L-methionine; 2-(Methylthio)ethanesulfonate; S,S-Dimethyl-beta-propiothetin; 3-(Methylthio)propanoate; Dimethyl sulfone; Dimethyl sulfoxide; Methanesulfonic acid; Alkanesulfonate; S-Sulfanylglutathione; Polysulfide; 3-(Methylthio)propanoyl-CoA; 3-(Methylthio)acryloyl-CoA; (2R)-2-Hydroxy-4-(methylsulfanyl)butanoate; (2R)-4-(Dimethylsulfaniumyl)-2-hydroxybutanoate; Protein-trisulfide; 3-Aminopropyl(dimethyl)sulfanium; 3-Dimethylsulfoniopropionaldehyde

Modules complete in this genome
- Cysteine biosynthesis, serine => cysteine (M00021)

Related pathways
- Glycine, serine and threonine metabolism; Cysteine and methionine metabolism; Propanoate metabolism; Methane metabolism; Other carbon fixation pathways
